Clusters of the STRING functional association network
Organism: Blastomyces silverae

Cysteine metabolic process, and Peptide catabolic process: EMPG_11150 (Cystathionine gamma-lyase); EMPG_10272 (O-acetylhomoserine (Thiol)-lyase); EMPG_17462 (Cystathionine beta-lyase); EMPG_16922 (Cystathionine beta-lyase); EMPG_16667 (Cystathionine gamma-lyase); EMPG_15858 (Adenosylhomocysteinase); EMPG_14380 (Sulfite reductase (NADPH) flavoprotein alpha-component); EMPG_14555 (Cystathionine beta-synthase); EMPG_14467 (Cysteine synthase A); EMPG_16086 (5-methyltetrahydropteroyltriglutamate-homocysteine methyltransferase); EMPG_14125 (Glutamate-cysteine ligase regulatory subunit); EMPG_09940 (Uncharacterized protein); EMPG_13291 (Cysteine synthase A); EMPG_13011 (Aminopeptidase); EMPG_12360 (O-acetylhomoserine (Thiol)-lyase); EMPG_12534 (Cytosolic nonspecific dipeptidase); EMPG_09457 (Uncharacterized protein); EMPG_12106 (Aminopeptidase); EMPG_12531 (Cystathionine gamma-synthase); EMPG_11386 (Phosphoadenosine phosphosulfate reductase); EMPG_12805 (Gamma-glutamyltranspeptidase); EMPG_11681 (Cysteine synthase); EMPG_11334 (Glutamate-cysteine ligase)
Cysteine metabolic process: EMPG_11150 (Cystathionine gamma-lyase); EMPG_10272 (O-acetylhomoserine (Thiol)-lyase); EMPG_17462 (Cystathionine beta-lyase); EMPG_16922 (Cystathionine beta-lyase); EMPG_16667 (Cystathionine gamma-lyase); EMPG_15858 (Adenosylhomocysteinase); EMPG_14380 (Sulfite reductase (NADPH) flavoprotein alpha-component); EMPG_14555 (Cystathionine beta-synthase); EMPG_14467 (Cysteine synthase A); EMPG_16086 (5-methyltetrahydropteroyltriglutamate-homocysteine methyltransferase); EMPG_09940 (Uncharacterized protein); EMPG_13291 (Cysteine synthase A); EMPG_12360 (O-acetylhomoserine (Thiol)-lyase); EMPG_09457 (Uncharacterized protein); EMPG_12531 (Cystathionine gamma-synthase); EMPG_11386 (Phosphoadenosine phosphosulfate reductase); EMPG_11681 (Cysteine synthase)
Cysteine biosynthetic process, and UROD/MetE-like superfamily: EMPG_10272 (O-acetylhomoserine (Thiol)-lyase); EMPG_16922 (Cystathionine beta-lyase); EMPG_16667 (Cystathionine gamma-lyase); EMPG_15858 (Adenosylhomocysteinase); EMPG_14555 (Cystathionine beta-synthase); EMPG_14467 (Cysteine synthase A); EMPG_16086 (5-methyltetrahydropteroyltriglutamate-homocysteine methyltransferase); EMPG_12360 (O-acetylhomoserine (Thiol)-lyase); EMPG_12531 (Cystathionine gamma-synthase); EMPG_11681 (Cysteine synthase)
Cysteine biosynthetic process via cystathionine, and UROD/MetE-like superfamily: EMPG_16922 (Cystathionine beta-lyase); EMPG_15858 (Adenosylhomocysteinase); EMPG_14555 (Cystathionine beta-synthase); EMPG_16086 (5-methyltetrahydropteroyltriglutamate-homocysteine methyltransferase); EMPG_12531 (Cystathionine gamma-synthase)
Cysteine synthase activity, and O-acetylhomoserine/O-acetylserine sulfhydrylase: EMPG_10272 (O-acetylhomoserine (Thiol)-lyase); EMPG_16667 (Cystathionine gamma-lyase); EMPG_14467 (Cysteine synthase A); EMPG_12360 (O-acetylhomoserine (Thiol)-lyase); EMPG_11681 (Cysteine synthase)
Glutathione biosynthetic process, and Aminopeptidase N-type: EMPG_14125 (Glutamate-cysteine ligase regulatory subunit); EMPG_13011 (Aminopeptidase); EMPG_12534 (Cytosolic nonspecific dipeptidase); EMPG_12805 (Gamma-glutamyltranspeptidase); EMPG_11334 (Glutamate-cysteine ligase)
FAD diphosphatase activity, and SIS domain: EMPG_17743 (Uncharacterized protein); EMPG_15371 (Uncharacterized protein); EMPG_14329 (MoCF_biosynth domain-containing protein); EMPG_13552 (RING-type domain-containing protein); EMPG_11631 (SIS domain-containing protein)
S-adenosylmethionine biosynthetic process, and C-5 cytosine methyltransferase: EMPG_11001 (S-adenosylmethionine synthase); EMPG_14429 (dTDP-4-dehydrorhamnose reductase); EMPG_14365 (BAH domain-containing protein); EMPG_13233 (S-adenosylmethionine decarboxylase); EMPG_09586 (Aminotran_1_2 domain-containing protein); EMPG_12741 (Uncharacterized protein)
Purine nucleoside monophosphate metabolic process, and Interconversion of nucleotide di- and triphosphates: EMPG_10844 (Inosine-5'-monophosphate dehydrogenase); EMPG_10757 (dUTP pyrophosphatase); EMPG_10409 (Phosphoribosylaminoimidazolecarboxamide formyltransferase/IMP cyclohyd); EMPG_10626 (Thymidylate synthase); EMPG_17153 (Phosphoribosylaminoimidazole carboxylase); EMPG_16816 (Guanylate kinase); EMPG_17093 (Phosphoribosylaminoimidazole-succinocarboxamide synthase); EMPG_16732 (Bifunctional purine biosynthetic protein Ade1); EMPG_10759 (Phosphoribosylglycinamide formyltransferase); EMPG_16525 (Cytidylate kinase); EMPG_16812 (AMP deaminase); ADK2 (GTP:AMP phosphotransferase, mitochondrial); EMPG_16579 (GMP synthase); EMPG_10166 (Adenylosuccinate synthetase); EMPG_15914 (Adenosine kinase); EMPG_17773 (Queuine tRNA-ribosyltransferase catalytic subunit 1); EMPG_15164 (Ribonucleoside-diphosphate reductase small chain); EMPG_15282 (Uncharacterized protein); EMPG_14457 (Uncharacterized protein); EMPG_14390 (Glutamine amidotransferase type-1 domain-containing protein); EMPG_14391 (Adenine phosphoribosyltransferase); EMPG_14538 (Ribonucleoside-diphosphate reductase); ADK1 (Adenylate kinase); EMPG_13826 (Uncharacterized protein); EMPG_14180 (Inosine triphosphate pyrophosphatase); EMPG_14179 (Adenylate kinase isoenzyme 6 homolog); EMPG_13978 (Obg-like ATPase 1); EMPG_15607 (CTP synthase); EMPG_09764 (Adenylosuccinate lyase); EMPG_13654 (dCMP deaminase); EMPG_13174 (Uncharacterized protein); EMPG_13134 (Uncharacterized protein); EMPG_09570 (Thymidylate kinase); EMPG_12561 (Guanosine-diphosphatase); EMPG_11999 (Phosphoribosylformylglycinamidine synthase); EMPG_11288 (Uncharacterized protein); EMPG_11289 (Uncharacterized protein); EMPG_13133 (Phosphoribosylamine-glycine ligase); EMPG_12796 (5_nucleotid_C domain-containing protein); EMPG_09569 (Queuine tRNA-ribosyltransferase accessory subunit 2); EMPG_11694 (Uracil phosphoribosyltransferase)
Purine nucleoside monophosphate metabolic process, and UreD urease accessory protein: EMPG_10844 (Inosine-5'-monophosphate dehydrogenase); EMPG_10409 (Phosphoribosylaminoimidazolecarboxamide formyltransferase/IMP cyclohyd); EMPG_17153 (Phosphoribosylaminoimidazole carboxylase); EMPG_17093 (Phosphoribosylaminoimidazole-succinocarboxamide synthase); EMPG_16732 (Bifunctional purine biosynthetic protein Ade1); EMPG_10759 (Phosphoribosylglycinamide formyltransferase); EMPG_16525 (Cytidylate kinase); EMPG_16812 (AMP deaminase); ADK2 (GTP:AMP phosphotransferase, mitochondrial); EMPG_16579 (GMP synthase); EMPG_10166 (Adenylosuccinate synthetase); EMPG_15914 (Adenosine kinase); EMPG_15282 (Uncharacterized protein); EMPG_14457 (Uncharacterized protein); EMPG_14390 (Glutamine amidotransferase type-1 domain-containing protein); EMPG_14391 (Adenine phosphoribosyltransferase); ADK1 (Adenylate kinase); EMPG_14180 (Inosine triphosphate pyrophosphatase); EMPG_14179 (Adenylate kinase isoenzyme 6 homolog); EMPG_13978 (Obg-like ATPase 1); EMPG_15607 (CTP synthase); EMPG_09764 (Adenylosuccinate lyase); EMPG_13174 (Uncharacterized protein); EMPG_13134 (Uncharacterized protein); EMPG_12561 (Guanosine-diphosphatase); EMPG_11999 (Phosphoribosylformylglycinamidine synthase); EMPG_11288 (Uncharacterized protein); EMPG_11289 (Uncharacterized protein); EMPG_13133 (Phosphoribosylamine-glycine ligase); EMPG_12796 (5_nucleotid_C domain-containing protein); EMPG_11694 (Uracil phosphoribosyltransferase)
Purine ribonucleoside monophosphate biosynthesis, and UreD urease accessory protein: EMPG_10844 (Inosine-5'-monophosphate dehydrogenase); EMPG_10409 (Phosphoribosylaminoimidazolecarboxamide formyltransferase/IMP cyclohyd); EMPG_17153 (Phosphoribosylaminoimidazole carboxylase); EMPG_17093 (Phosphoribosylaminoimidazole-succinocarboxamide synthase); EMPG_16732 (Bifunctional purine biosynthetic protein Ade1); EMPG_10759 (Phosphoribosylglycinamide formyltransferase); EMPG_16579 (GMP synthase); EMPG_10166 (Adenylosuccinate synthetase); EMPG_15282 (Uncharacterized protein); EMPG_14390 (Glutamine amidotransferase type-1 domain-containing protein); EMPG_14180 (Inosine triphosphate pyrophosphatase); EMPG_15607 (CTP synthase); EMPG_09764 (Adenylosuccinate lyase); EMPG_13174 (Uncharacterized protein); EMPG_13134 (Uncharacterized protein); EMPG_11999 (Phosphoribosylformylglycinamidine synthase); EMPG_11288 (Uncharacterized protein); EMPG_11289 (Uncharacterized protein); EMPG_13133 (Phosphoribosylamine-glycine ligase)
De novo IMP biosynthetic process: EMPG_10409 (Phosphoribosylaminoimidazolecarboxamide formyltransferase/IMP cyclohyd); EMPG_17153 (Phosphoribosylaminoimidazole carboxylase); EMPG_17093 (Phosphoribosylaminoimidazole-succinocarboxamide synthase); EMPG_16732 (Bifunctional purine biosynthetic protein Ade1); EMPG_10759 (Phosphoribosylglycinamide formyltransferase); EMPG_10166 (Adenylosuccinate synthetase); EMPG_15282 (Uncharacterized protein); EMPG_09764 (Adenylosuccinate lyase); EMPG_13134 (Uncharacterized protein); EMPG_11999 (Phosphoribosylformylglycinamidine synthase); EMPG_11289 (Uncharacterized protein); EMPG_13133 (Phosphoribosylamine-glycine ligase)
De novo IMP biosynthetic process: EMPG_17153 (Phosphoribosylaminoimidazole carboxylase); EMPG_17093 (Phosphoribosylaminoimidazole-succinocarboxamide synthase); EMPG_10759 (Phosphoribosylglycinamide formyltransferase); EMPG_15282 (Uncharacterized protein); EMPG_11999 (Phosphoribosylformylglycinamidine synthase); EMPG_13133 (Phosphoribosylamine-glycine ligase)
Mixed, incl. GMP biosynthesis, and CTP metabolic process: EMPG_10844 (Inosine-5'-monophosphate dehydrogenase); EMPG_16579 (GMP synthase); EMPG_14390 (Glutamine amidotransferase type-1 domain-containing protein); EMPG_14180 (Inosine triphosphate pyrophosphatase); EMPG_15607 (CTP synthase); EMPG_13174 (Uncharacterized protein)
AMP metabolic process, and AAA domain: EMPG_16525 (Cytidylate kinase); EMPG_16812 (AMP deaminase); ADK2 (GTP:AMP phosphotransferase, mitochondrial); EMPG_15914 (Adenosine kinase); EMPG_14457 (Uncharacterized protein); EMPG_14391 (Adenine phosphoribosyltransferase); ADK1 (Adenylate kinase); EMPG_14179 (Adenylate kinase isoenzyme 6 homolog); EMPG_12796 (5_nucleotid_C domain-containing protein); EMPG_11694 (Uracil phosphoribosyltransferase)
AMP metabolic process: EMPG_16812 (AMP deaminase); ADK2 (GTP:AMP phosphotransferase, mitochondrial); EMPG_15914 (Adenosine kinase); EMPG_14391 (Adenine phosphoribosyltransferase); ADK1 (Adenylate kinase)
Mitotic sister chromatid separation, and DEUBAD domain: EMPG_16436 (Uncharacterized protein); EMPG_16356 (26S proteasome regulatory subunit N3); EMPG_15963 (26S proteasome regulatory subunit N7); EMPG_14343 (26S proteasome regulatory subunit RPN1); EMPG_15308 (RPN13_C domain-containing protein)
Deoxyribonucleotide biosynthetic process: EMPG_10757 (dUTP pyrophosphatase); EMPG_10626 (Thymidylate synthase); EMPG_16816 (Guanylate kinase); EMPG_15164 (Ribonucleoside-diphosphate reductase small chain); EMPG_14538 (Ribonucleoside-diphosphate reductase); EMPG_13654 (dCMP deaminase); EMPG_09570 (Thymidylate kinase)
Mixed, incl. Nucleoside metabolic process, and Purine catabolism: EMPG_11129 (Adenosine deaminase); EMPG_10598 (Metallophos domain-containing protein); EMPG_10330 (Cytidine deaminase); EMPG_10223 (PseudoU_synth_1 domain-containing protein); EMPG_10563 (DNA-3-methyladenine glycosylase II); EMPG_17309 (Uncharacterized protein); EMPG_17250 (Zn(2)-C6 fungal-type domain-containing protein); EMPG_10942 (Serine/threonine protein kinase); EMPG_16540 (Amidohydro-rel domain-containing protein); EMPG_16325 (Oxidoreductase); EMPG_16233 (Adenosine deaminase); EMPG_15876 (Zn(2)-C6 fungal-type domain-containing protein); EMPG_15333 (Uncharacterized protein); EMPG_17437 (Pyrimidine 5'-nucleotidase); EMPG_14763 (RED_N domain-containing protein); EMPG_14035 (Uncharacterized protein); EMPG_14066 (Metallophos domain-containing protein); EMPG_14109 (Hydrolase-HD superfamily protein); EMPG_15395 (CMP/dCMP-type deaminase domain-containing protein); EMPG_13256 (Uncharacterized protein); EMPG_13573 (PfkB domain-containing protein); EMPG_09763 (CNT family concentrative nucleoside transporter); EMPG_12629 (IMP-specific 5'-nucleotidase 1); EMPG_09595 (A_deaminase domain-containing protein); EMPG_14165 (Purine nucleoside phosphorylase); EMPG_12055 (Uncharacterized protein); EMPG_11850 (Uncharacterized protein); EMPG_11735 (Cytosine deaminase); EMPG_11393 (Deoxyribose-phosphate aldolase); EMPG_13258 (DNA glycosylase)
Mixed, incl. Cytidine deaminase-like, and Nucleoside phosphate catabolic process: EMPG_10598 (Metallophos domain-containing protein); EMPG_10330 (Cytidine deaminase); EMPG_10223 (PseudoU_synth_1 domain-containing protein); EMPG_10563 (DNA-3-methyladenine glycosylase II); EMPG_17309 (Uncharacterized protein); EMPG_10942 (Serine/threonine protein kinase); EMPG_16325 (Oxidoreductase); EMPG_14035 (Uncharacterized protein); EMPG_14066 (Metallophos domain-containing protein); EMPG_14109 (Hydrolase-HD superfamily protein); EMPG_15395 (CMP/dCMP-type deaminase domain-containing protein); EMPG_13573 (PfkB domain-containing protein); EMPG_09763 (CNT family concentrative nucleoside transporter); EMPG_12055 (Uncharacterized protein); EMPG_11850 (Uncharacterized protein); EMPG_11735 (Cytosine deaminase); EMPG_11393 (Deoxyribose-phosphate aldolase)
Cytidine deaminase-like, and Alkylated DNA binding: EMPG_10598 (Metallophos domain-containing protein); EMPG_10563 (DNA-3-methyladenine glycosylase II); EMPG_14109 (Hydrolase-HD superfamily protein); EMPG_15395 (CMP/dCMP-type deaminase domain-containing protein); EMPG_11850 (Uncharacterized protein); EMPG_11735 (Cytosine deaminase)
Carbohydrate kinase PfkB, and tRNA pseudouridine synthase: EMPG_10223 (PseudoU_synth_1 domain-containing protein); EMPG_17309 (Uncharacterized protein); EMPG_10942 (Serine/threonine protein kinase); EMPG_13573 (PfkB domain-containing protein); EMPG_12055 (Uncharacterized protein)
Purine nucleoside catabolic process, and Nucleotidase activity: EMPG_11129 (Adenosine deaminase); EMPG_17250 (Zn(2)-C6 fungal-type domain-containing protein); EMPG_16233 (Adenosine deaminase); EMPG_15876 (Zn(2)-C6 fungal-type domain-containing protein); EMPG_15333 (Uncharacterized protein); EMPG_17437 (Pyrimidine 5'-nucleotidase); EMPG_14763 (RED_N domain-containing protein); EMPG_13256 (Uncharacterized protein); EMPG_12629 (IMP-specific 5'-nucleotidase 1); EMPG_09595 (A_deaminase domain-containing protein); EMPG_14165 (Purine nucleoside phosphorylase); EMPG_13258 (DNA glycosylase)
Inosine metabolic process, and NAD biosynthesis via nicotinamide riboside salvage pathway: EMPG_11129 (Adenosine deaminase); EMPG_16233 (Adenosine deaminase); EMPG_17437 (Pyrimidine 5'-nucleotidase); EMPG_12629 (IMP-specific 5'-nucleotidase 1); EMPG_09595 (A_deaminase domain-containing protein); EMPG_14165 (Purine nucleoside phosphorylase); EMPG_13258 (DNA glycosylase)
Flavin-containing compound biosynthetic process, and Response of Mtb to phagocytosis: EMPG_17898 (Riboflavin synthase, alpha subunit); EMPG_17299 (Uncharacterized protein); EMPG_15250 (PAPS_reduct domain-containing protein); EMPG_14793 (Riboflavin kinase); EMPG_09795 (PH domain-containing protein); EMPG_15759 (Coronin); EMPG_09759 (3,4-dihydroxy 2-butanone 4-phosphate synthase); EMPG_13722 (6,7-dimethyl-8-ribityllumazine synthase); EMPG_09760 (Uncharacterized protein); EMPG_15390 (5-amino-6-(5-phosphoribosylamino)uracil reductase); EMPG_13073 (GTP cyclohydrolase II)
Riboflavin metabolic process, and Response of Mtb to phagocytosis: EMPG_17898 (Riboflavin synthase, alpha subunit); EMPG_09795 (PH domain-containing protein); EMPG_15759 (Coronin); EMPG_09759 (3,4-dihydroxy 2-butanone 4-phosphate synthase); EMPG_13722 (6,7-dimethyl-8-ribityllumazine synthase); EMPG_09760 (Uncharacterized protein)
Glycolysis, and Pentose phosphate pathway: EMPG_10820 (Galactose-1-phosphate uridylyltransferase); EMPG_10767 (6-phosphogluconolactonase); EMPG_10485 (Phosphotransferase); EMPG_09284 (Ribulose-phosphate 3-epimerase); EMPG_10635 (Glucose-6-phosphate isomerase); EMPG_10140 (Glucosamine 6-phosphate N-acetyltransferase); EMPG_10416 (Triosephosphate isomerase); EMPG_17816 (UDP-glucose 4-epimerase); EMPG_17411 (6-phosphofructo-2-kinase); EMPG_17321 (Transketolase); EMPG_16932 (Arabinan endo-1,5-alpha-L-arabinosidase); EMPG_16745 (UDP-N-acetylglucosamine pyrophosphorylase); EMPG_16337 (NAD-dependent histone deacetylase SIR2); EMPG_10491 (Glucosamine-6-phosphate isomerase); EMPG_16491 (Ribose 5-phosphate isomerase A); EMPG_16179 (Uncharacterized protein); EMPG_16379 (Fructose-1,6-bisphosphatase); EMPG_16033 (Pyruvate kinase, alpha/beta domain-containing protein); EMPG_15067 (Arabinan endo-1,5-alpha-L-arabinosidase); EMPG_09934 (Phosphotransferase); EMPG_14807 (Phosphotransferase); EMPG_14664 (Mannitol-1-phosphate 5-dehydrogenase); EMPG_14953 (Phosphotransferase); EMPG_16624 (2,3-bisphosphoglycerate-independent phosphoglycerate mutase); EMPG_14738 (Phosphoglycerate kinase); EMPG_16117 (Gluconokinase); EMPG_16034 (Pyruvate kinase); EMPG_13752 (Phosphoglycerate kinase); EMPG_13777 (Uncharacterized protein); EMPG_13723 (Glucosamine-fructose-6-phosphate aminotransferase); EMPG_09740 (Galactokinase); EMPG_13218 (2,3-bisphosphoglycerate-dependent phosphoglycerate mutase); EMPG_13381 (6PF2K domain-containing protein); EMPG_13407 (Glucose-6-phosphate 1-dehydrogenase); EMPG_09932 (Oxidoreductase); EMPG_09222 (Transketolase); EMPG_12922 (Aldose 1-epimerase); EMPG_14441 (Uncharacterized protein); EMPG_12709 (Mannitol-1-phosphate 5-dehydrogenase); EMPG_12616 (Enolase); EMPG_12514 (Elongator complex protein 2); EMPG_12083 (Glyceraldehyde 3-phosphate dehydrogenase); EMPG_11942 (6-phosphogluconate dehydrogenase, decarboxylating); EMPG_09414 (Phosphoacetylglucosamine mutase); EMPG_11778 (Aldose 1-epimerase); EMPG_11772 (Uncharacterized protein); EMPG_13069 (Mannose-6-phosphate isomerase); EMPG_09579 (6-phosphogluconate dehydrogenase, decarboxylating); EMPG_12723 (Triosephosphate isomerase)
Glycolysis, and Pentose phosphate pathway: EMPG_10767 (6-phosphogluconolactonase); EMPG_10485 (Phosphotransferase); EMPG_09284 (Ribulose-phosphate 3-epimerase); EMPG_10635 (Glucose-6-phosphate isomerase); EMPG_10416 (Triosephosphate isomerase); EMPG_17411 (6-phosphofructo-2-kinase); EMPG_17321 (Transketolase); EMPG_16932 (Arabinan endo-1,5-alpha-L-arabinosidase); EMPG_16337 (NAD-dependent histone deacetylase SIR2); EMPG_16491 (Ribose 5-phosphate isomerase A); EMPG_16179 (Uncharacterized protein); EMPG_16379 (Fructose-1,6-bisphosphatase); EMPG_16033 (Pyruvate kinase, alpha/beta domain-containing protein); EMPG_15067 (Arabinan endo-1,5-alpha-L-arabinosidase); EMPG_09934 (Phosphotransferase); EMPG_14807 (Phosphotransferase); EMPG_14664 (Mannitol-1-phosphate 5-dehydrogenase); EMPG_16624 (2,3-bisphosphoglycerate-independent phosphoglycerate mutase); EMPG_14738 (Phosphoglycerate kinase); EMPG_16117 (Gluconokinase); EMPG_16034 (Pyruvate kinase); EMPG_13752 (Phosphoglycerate kinase); EMPG_13777 (Uncharacterized protein); EMPG_13218 (2,3-bisphosphoglycerate-dependent phosphoglycerate mutase); EMPG_13381 (6PF2K domain-containing protein); EMPG_13407 (Glucose-6-phosphate 1-dehydrogenase); EMPG_09222 (Transketolase); EMPG_14441 (Uncharacterized protein); EMPG_12709 (Mannitol-1-phosphate 5-dehydrogenase); EMPG_12616 (Enolase); EMPG_12514 (Elongator complex protein 2); EMPG_12083 (Glyceraldehyde 3-phosphate dehydrogenase); EMPG_11942 (6-phosphogluconate dehydrogenase, decarboxylating); EMPG_11772 (Uncharacterized protein); EMPG_13069 (Mannose-6-phosphate isomerase); EMPG_09579 (6-phosphogluconate dehydrogenase, decarboxylating); EMPG_12723 (Triosephosphate isomerase)
Pentose phosphate pathway, and Glycolytic process: EMPG_10767 (6-phosphogluconolactonase); EMPG_09284 (Ribulose-phosphate 3-epimerase); EMPG_10416 (Triosephosphate isomerase); EMPG_17321 (Transketolase); EMPG_16932 (Arabinan endo-1,5-alpha-L-arabinosidase); EMPG_16337 (NAD-dependent histone deacetylase SIR2); EMPG_16491 (Ribose 5-phosphate isomerase A); EMPG_16179 (Uncharacterized protein); EMPG_16033 (Pyruvate kinase, alpha/beta domain-containing protein); EMPG_15067 (Arabinan endo-1,5-alpha-L-arabinosidase); EMPG_16624 (2,3-bisphosphoglycerate-independent phosphoglycerate mutase); EMPG_14738 (Phosphoglycerate kinase); EMPG_16117 (Gluconokinase); EMPG_16034 (Pyruvate kinase); EMPG_13752 (Phosphoglycerate kinase); EMPG_13777 (Uncharacterized protein); EMPG_13218 (2,3-bisphosphoglycerate-dependent phosphoglycerate mutase); EMPG_13407 (Glucose-6-phosphate 1-dehydrogenase); EMPG_09222 (Transketolase); EMPG_14441 (Uncharacterized protein); EMPG_12616 (Enolase); EMPG_12083 (Glyceraldehyde 3-phosphate dehydrogenase); EMPG_11942 (6-phosphogluconate dehydrogenase, decarboxylating); EMPG_09579 (6-phosphogluconate dehydrogenase, decarboxylating); EMPG_12723 (Triosephosphate isomerase)
Glycolytic process, and Arabinan endo-1,5-alpha-L-arabinosidase activity: EMPG_09284 (Ribulose-phosphate 3-epimerase); EMPG_10416 (Triosephosphate isomerase); EMPG_17321 (Transketolase); EMPG_16932 (Arabinan endo-1,5-alpha-L-arabinosidase); EMPG_16337 (NAD-dependent histone deacetylase SIR2); EMPG_16491 (Ribose 5-phosphate isomerase A); EMPG_16179 (Uncharacterized protein); EMPG_16033 (Pyruvate kinase, alpha/beta domain-containing protein); EMPG_16624 (2,3-bisphosphoglycerate-independent phosphoglycerate mutase); EMPG_14738 (Phosphoglycerate kinase); EMPG_16034 (Pyruvate kinase); EMPG_13752 (Phosphoglycerate kinase); EMPG_13218 (2,3-bisphosphoglycerate-dependent phosphoglycerate mutase); EMPG_09222 (Transketolase); EMPG_14441 (Uncharacterized protein); EMPG_12616 (Enolase); EMPG_12083 (Glyceraldehyde 3-phosphate dehydrogenase); EMPG_12723 (Triosephosphate isomerase)
Glycolytic process, and Phosphoglycerate mutase family: EMPG_10416 (Triosephosphate isomerase); EMPG_16337 (NAD-dependent histone deacetylase SIR2); EMPG_16033 (Pyruvate kinase, alpha/beta domain-containing protein); EMPG_16624 (2,3-bisphosphoglycerate-independent phosphoglycerate mutase); EMPG_14738 (Phosphoglycerate kinase); EMPG_16034 (Pyruvate kinase); EMPG_13752 (Phosphoglycerate kinase); EMPG_13218 (2,3-bisphosphoglycerate-dependent phosphoglycerate mutase); EMPG_14441 (Uncharacterized protein); EMPG_12616 (Enolase); EMPG_12083 (Glyceraldehyde 3-phosphate dehydrogenase); EMPG_12723 (Triosephosphate isomerase)
Glycolysis: EMPG_10416 (Triosephosphate isomerase); EMPG_16337 (NAD-dependent histone deacetylase SIR2); EMPG_13752 (Phosphoglycerate kinase); EMPG_13218 (2,3-bisphosphoglycerate-dependent phosphoglycerate mutase); EMPG_12083 (Glyceraldehyde 3-phosphate dehydrogenase)
Glycolytic process: EMPG_16624 (2,3-bisphosphoglycerate-independent phosphoglycerate mutase); EMPG_14738 (Phosphoglycerate kinase); EMPG_14441 (Uncharacterized protein); EMPG_12616 (Enolase); EMPG_12723 (Triosephosphate isomerase)
Transketolase family, and Pentose-phosphate shunt: EMPG_09284 (Ribulose-phosphate 3-epimerase); EMPG_17321 (Transketolase); EMPG_16491 (Ribose 5-phosphate isomerase A); EMPG_16179 (Uncharacterized protein); EMPG_09222 (Transketolase)
D-gluconate metabolic process, and Glucosamine/galactosamine-6-phosphate isomerase: EMPG_10767 (6-phosphogluconolactonase); EMPG_16117 (Gluconokinase); EMPG_13407 (Glucose-6-phosphate 1-dehydrogenase); EMPG_11942 (6-phosphogluconate dehydrogenase, decarboxylating); EMPG_09579 (6-phosphogluconate dehydrogenase, decarboxylating)
Carbohydrate phosphorylation, and Gluconeogenesis: EMPG_10485 (Phosphotransferase); EMPG_10635 (Glucose-6-phosphate isomerase); EMPG_17411 (6-phosphofructo-2-kinase); EMPG_16379 (Fructose-1,6-bisphosphatase); EMPG_09934 (Phosphotransferase); EMPG_14807 (Phosphotransferase); EMPG_13381 (6PF2K domain-containing protein); EMPG_12514 (Elongator complex protein 2); EMPG_11772 (Uncharacterized protein); EMPG_13069 (Mannose-6-phosphate isomerase)
Glycolysis, and Periplasmic space: EMPG_10635 (Glucose-6-phosphate isomerase); EMPG_16379 (Fructose-1,6-bisphosphatase); EMPG_09934 (Phosphotransferase); EMPG_14807 (Phosphotransferase); EMPG_11772 (Uncharacterized protein)
Galactose catabolism, and UDP-N-acetylglucosamine metabolic process: EMPG_10820 (Galactose-1-phosphate uridylyltransferase); EMPG_10140 (Glucosamine 6-phosphate N-acetyltransferase); EMPG_17816 (UDP-glucose 4-epimerase); EMPG_16745 (UDP-N-acetylglucosamine pyrophosphorylase); EMPG_10491 (Glucosamine-6-phosphate isomerase); EMPG_14953 (Phosphotransferase); EMPG_13723 (Glucosamine-fructose-6-phosphate aminotransferase); EMPG_09740 (Galactokinase); EMPG_09932 (Oxidoreductase); EMPG_12922 (Aldose 1-epimerase); EMPG_09414 (Phosphoacetylglucosamine mutase); EMPG_11778 (Aldose 1-epimerase)
